Cytoskeleton organisation > actin and tubulin folding > Prefoldin co-chaperone complex
Arabidopsis thaliana, MapMan bin assignment (PLAZA 5.0)

Identifier: 20.3.2
Parent bin: Cytoskeleton organisation > actin and tubulin folding
Child terms with annotated genes: Cytoskeleton organisation > actin and tubulin folding > Prefoldin co-chaperone complex > component PFD1 (1); Cytoskeleton organisation > actin and tubulin folding > Prefoldin co-chaperone complex > component PFD2 (1); Cytoskeleton organisation > actin and tubulin folding > Prefoldin co-chaperone complex > component PFD3 (1); Cytoskeleton organisation > actin and tubulin folding > Prefoldin co-chaperone complex > component PFD4 (1); Cytoskeleton organisation > actin and tubulin folding > Prefoldin co-chaperone complex > component PFD5 (1); Cytoskeleton organisation > actin and tubulin folding > Prefoldin co-chaperone complex > component PFD6 (1)

Cytoskeleton organisation > actin and tubulin folding > Prefoldin co-chaperone complex > component PFD1 (1):
- PFD1 (PREFOLDIN 1)

Cytoskeleton organisation > actin and tubulin folding > Prefoldin co-chaperone complex > component PFD2 (1):
- PDF2

Cytoskeleton organisation > actin and tubulin folding > Prefoldin co-chaperone complex > component PFD3 (1):
- PFD3 (prefoldin 3)

Cytoskeleton organisation > actin and tubulin folding > Prefoldin co-chaperone complex > component PFD4 (1):
- AIP3 (ABI3-interacting protein 3)

Cytoskeleton organisation > actin and tubulin folding > Prefoldin co-chaperone complex > component PFD5 (1):
- PFD5 (prefoldin 5)

Cytoskeleton organisation > actin and tubulin folding > Prefoldin co-chaperone complex > component PFD6 (1):
- PFD6 (prefoldin 6)
